phenylethyl acetate biosynthesis

Organism: Salvia miltiorrhiza Bunge
Source: RedsageCyc enzyme list, placed on PMN pathways by enzyme name (computationally predicted pathway/genome database)

Identifier: PWY-7075
Pathway class: Aromatic Compound Biosynthesis; Aroma Compound Biosynthesis; Metabolite Interconversion
Linked pathways: 2-phenylethanol -> phenylethanol biosynthesis
Expected taxonomic range: Spermatophyta
Expected taxonomic range: Spermatophyta
References: PMID 15326281, 15862098, 12692346, 16525891, 13058402, 16845703

Summary (from the reference record of this pathway):
Phenylethyl acetate has been found in a number of plants and belongs to the major group of volatile esters which define scent in flowering plants. The many volatiles that determine the composition of scent in plants are biosynthesized by a relatively small number of enzymes [PMID 15326281] which belong to basically three gene families: O-methyltransferases, acyltransferases and terpene synthases [PMID 15862098]. Acetyltransferases generally express activities towards a broader substrate spectrum; the ones which specifically acetylate 2-phenylethanol have been identified in the genus Rosa [PMID 12692346], Petunia [PMID 16525891] and Cucumis. However, to determine their role with certainty in vivo is difficult and often remains to be elucidated. It has been proposed that the specificity of acetyltransferases may be dependent on the availability of substrates and that the preferred substrates ascertained in vitro may not be consistent with the in vivo 'natural' substrate of the acetyltransferase [PMID 16525891]. The corresponding esterases which would convert phenylethyl acetate back to 2-phenylethanol still remain to be determined. However, enzymes expressing activities towards similar compounds like 1-phenylethyl acetate or phenyl acetate [PMID 13058402] in plants and microorganisms [PMID 16845703] have already been reported.

Reactions in order:
1. 2-phenylethanol + acetyl-CoA => phenylethyl acetate + coenzyme A (EC 2.3.1.224; RXN-13542)
   enzyme: phenylethanol acetyltransferase, encoded by SMIL_00026721

Genes (1): SMIL_00026721
